L-cysteine biosynthesis in Daphnia pulex

Class: Amino-acid biosynthesis. Proteins placed by automatic annotation (unreviewed entries).

Sub-pathway: L-cysteine from L-homocysteine and L-serine
Step 1 of 2: cystathionine beta-synthase (EC 4.2.1.22). Genes: DAPPUDRAFT_218706 (E9HLR2), DAPPUDRAFT_333777 (E9HTT3)
  L-homocysteine + L-serine = L,L-cystathionine + H2O [RHEA:10112]

Not placed at a step:
Other members. Genes: DAPPUDRAFT_266232 (E9HUP5), DAPPUDRAFT_304533 (E9HUP6), DAPPUDRAFT_119078 (E9HXC8), DAPPUDRAFT_306997 (E9HXC9)
